Cyanoamino acid metabolism in unclassified Erysipelatoclostridium (metagenomic species pangenome msp_1700)
Subsystem of Gut microbiome atlas model msp_1700, a genome-scale metabolic model of unclassified Erysipelatoclostridium (metagenomic species pangenome msp_1700). It holds 4 reactions.
The model file names no subsystems; reactions are grouped by the subsystem or pathway that their identifiers have in BiGG, VMH, KEGG or MetaCyc, so a group may be only a fragment of its pathway.

- H2O + (R)-Amygdalin => D-Glucose + (R)-Prunasin in the cytosol. amygdalin beta-glucosidase (EC 3.2.1.117), no gene assigned.
- H2O + (R)-Prunasin => D-Glucose + Mandelonitrile in the cytosol. (R)-Prunasin beta-D-glucohydrolase (EC 3.2.1.118), no gene assigned.
- L-Glutamate + L-3-Cyanoalanine <=> H2O + gamma-Glutamyl-beta-cyanoalanine in the cytosol. (5-Glutamyl)-peptide:amino-acid 5-glutamyltransferase (EC 2.3.2.2), no gene assigned.
- L-Glutamate + 3-Aminopropiononitrile <=> H2O + gamma-Glutamyl-3-aminopropiononitrile in the cytosol. gamma-Glutamyl-beta-aminopropiononitrile amidohydrolase (EC 2.3.2.2), no gene assigned.